Organism: Budvicia aquatica. Proteins placed by automatic annotation (unreviewed entries).

Sub-pathway: dUMP from dCTP (dUTP route)
Step 1 of 2: dCTP deaminase (EC 3.5.4.13). Genes: dcd (CRN84_19855, A0A2C6DSX3)
  dCTP + H2O + H(+) = dUTP + NH4(+) [RHEA:22680]
Step 2 of 2: dUTP diphosphatase (EC 3.6.1.23). Genes: dut (CRN84_01250, A0A2C6DH37)
  dUTP + H2O = dUMP + diphosphate + H(+) [RHEA:10248]

Pathway: dUMP biosynthesis (pyrimidine metabolism) in Budvicia aquatica.
